Organism: Moritella viscosa, genome GCA_000953735.1 (Gammaproteobacteria); 11 of 21 orthologous groups of one pathway present.

- SUI1, Translation initiation factor 1 (eIF-1/SUI1) (COG0023): MVIS_1080 (CED59083.1, 113 aa)
- TufA, Translation elongation factor EF-Tu, a GTPase (COG0050): MVIS_0257 (CED58291.1, 394 aa)
- Pth, Peptidyl-tRNA hydrolase (COG0193; EC 3.1.1.29): MVIS_3883 (CED61776.1, 196 aa)
- PrfA, Protein chain release factor RF1 (COG0216): MVIS_3878 (CED61771.1, 362 aa)
- Efp, Translation elongation factor P (EF-P)/translation initiation factor 5A (eIF-5A) (COG0231): MVIS_0386 (CED58417.1, 188 aa), MVIS_1706 (CED59679.1, 190 aa)
- Tsf, Translation elongation factor EF-Ts (COG0264): MVIS_3850 (CED61743.1, 292 aa)
- InfA, Translation initiation factor IF-1 (COG0361): MVIS_3377 (CED61284.1, 72 aa)
- FusA, Translation elongation factor EF-G, a GTPase (COG0480): MVIS_0256 (CED58290.1, 697 aa), MVIS_3306 (CED61214.1, 695 aa)
- InfB, Translation initiation factor IF-2, a GTPase (COG0532): MVIS_3679 (CED61581.1, 897 aa)
- PrfB, Protein chain release factor PrfB (COG1186): MVIS_0409 (CED58440.1, 301 aa), MVIS_2195 (CED60151.1, 207 aa), MVIS_3554 (CED61459.1, 137 aa)
- PrfC, Peptide chain release factor RF-3 (COG4108): MVIS_3809 (CED61702.1, 528 aa)
Not found in this genome: InfC (COG0290), SUI2 (COG1093), GCD2 (COG1184), eRF1 (COG1503), GCD7 (COG1601), TIF6 (COG1976), EFB1 (COG2092), SelB (COG3276), TEF1 (COG5256), GCD11 (COG5257)

Pathway or system: Translation factors.
